Organism: Pseudoxanthomonas dokdonensis. Proteins placed by automatic annotation (unreviewed entries).

Sub-pathway: L-cysteine from L-serine
Step 1 of 2. Genes: ABB29_10270 (A0A0R0CGD2)
  succinyl-CoA + L-serine = O-succinyl-L-serine + CoA [RHEA:52820]
Step 2 of 2: cysteine synthase (EC 2.5.1.47). Genes: ABB29_07550 (A0A0R0CJJ0)
  O-acetyl-L-serine + hydrogen sulfide = L-cysteine + acetate [RHEA:14829]

Pathway: L-cysteine biosynthesis (amino-acid biosynthesis) in Pseudoxanthomonas dokdonensis.
